A KEGG organism pathway
Organism: Corynebacterium freiburgense (Prokaryotes > Bacteria > Actinomycetota > Corynebacterium)
Projected from a reference pathway through KEGG orthologs, so not all of it need apply to this organism.

Reaction sequence 1:
1) Acetyl-CoA <=> Acetyl phosphate. Acetyl-CoA + Orthophosphate <=> CoA + Acetyl phosphate (R00230, EC 2.3.1.8). Catalysed by phosphate acetyltransferase: pta (CFREI_12465).
2) Acetyl phosphate <=> Acetate. ATP + Acetate <=> ADP + Acetyl phosphate (R00315, EC 2.7.2.1). Catalysed by acetate kinase: ackA (CFREI_12460).

Reaction sequence 2 (genes listed for only part of it):
1) Acetyl-CoA => Pyruvate. Reaction R01196 or R10866. No gene is listed for this step.
2) Pyruvate => Phosphoenolpyruvate. Reaction R00199 or R00206. No gene is listed for this step.
3) Phosphoenolpyruvate => Oxaloacetate. Orthophosphate + Oxaloacetate <=> H2O + Phosphoenolpyruvate + CO2 (R00345, EC 4.1.1.31). Catalysed by phosphoenolpyruvate carboxylase: ppc (CFREI_07295).
- Alternative to steps 2-3: Pyruvate => Oxaloacetate. ATP + Pyruvate + HCO3- <=> ADP + Orthophosphate + Oxaloacetate (R00344, EC 6.4.1.1). Catalysed by pyruvate carboxylase: cfiB (CFREI_02610).
4) Oxaloacetate => (S)-Malate. (S)-Malate + NAD+ <=> Oxaloacetate + NADH + H+ (R00342, EC 1.1.1.37). Catalysed by malate dehydrogenase: mdh (CFREI_10660).
5) (S)-Malate <=> Fumarate. (S)-Malate <=> Fumarate + H2O (R01082, EC 4.2.1.2). Catalysed by fumarate hydratase, class II: fumC (CFREI_04525).
6) Fumarate <=> Succinate. Quinone + Succinate <=> Hydroquinone + Fumarate (R02164, EC 1.3.5.1). Catalysed by succinate dehydrogenase flavoprotein subunit: frdA (CFREI_01030); succinate dehydrogenase iron-sulfur subunit: frdB (CFREI_01035); succinate dehydrogenase cytochrome b subunit: CFREI_01025.
7) Succinate => Succinyl-CoA. Reaction R00405. No gene is listed for this step.
8) Succinyl-CoA => 2-Oxoglutarate. Reaction R01197. No gene is listed for this step.
9) 2-Oxoglutarate => Isocitrate. Isocitrate + NADP+ <=> 2-Oxoglutarate + CO2 + NADPH + H+ (R00267, EC 1.1.1.42). Catalysed by isocitrate dehydrogenase: icd (CFREI_02530).
10) Isocitrate => cis-Aconitate. Isocitrate <=> cis-Aconitate + H2O (R01900, EC 4.2.1.3). Catalysed by aconitate hydratase A / 2-methylisocitrate dehydratase: acn (CFREI_06995).
11) cis-Aconitate => Citrate. Citrate <=> cis-Aconitate + H2O (R01325, EC 4.2.1.3). Catalysed by aconitate hydratase A / 2-methylisocitrate dehydratase: acn.
12) Citrate => (3S)-Citryl-CoA. Reaction R01322. No gene is listed for this step.
13) (3S)-Citryl-CoA => Oxaloacetate + Acetyl-CoA. Reaction R00354. No gene is listed for this step.

Further reactions:
- (S)-Methylmalonyl-CoA => (R)-Methylmalonyl-CoA. (R)-Methylmalonyl-CoA <=> (S)-Methylmalonyl-CoA (R02765, EC 5.1.99.1). Catalysed by methylmalonyl-CoA/ethylmalonyl-CoA epimerase: CFREI_05440.
- (R)-Methylmalonyl-CoA <=> Succinyl-CoA (R00833, EC 5.4.99.2). Catalysed by methylmalonyl-CoA mutase: mutB (CFREI_06940), mutA (CFREI_06945).
- Acetoacetyl-CoA => Acetyl-CoA. 2 Acetyl-CoA <=> CoA + Acetoacetyl-CoA (R00238, EC 2.3.1.9). Catalysed by acetyl-CoA C-acetyltransferase: CFREI_01545.
- 10-Formyltetrahydrofolate => 5,10-Methenyltetrahydrofolate. 5,10-Methenyltetrahydrofolate + H2O <=> 10-Formyltetrahydrofolate + H+ (R01655, EC 3.5.4.9). Catalysed by methylenetetrahydrofolate dehydrogenase (NADP+) / methenyltetrahydrofolate cyclohydrolase: folD (CFREI_02425).
- 5,10-Methenyltetrahydrofolate => 5,10-Methylenetetrahydrofolate. 5,10-Methylenetetrahydrofolate + NADP+ <=> 5,10-Methenyltetrahydrofolate + NADPH (R01220, EC 1.5.1.5). Catalysed by methylenetetrahydrofolate dehydrogenase (NADP+) / methenyltetrahydrofolate cyclohydrolase: folD.
- 5,10-Methylenetetrahydrofolate => 5-Methyltetrahydrofolate. 5-Methyltetrahydrofolate + NAD+ <=> 5,10-Methylenetetrahydrofolate + NADH + H+ (R07168, EC 1.5.1.54). Catalysed by methylenetetrahydrofolate reductase (NADH): metF (CFREI_09460).
- Acetate => Acetyl-CoA. ATP + Acetate + CoA <=> AMP + Diphosphate + Acetyl-CoA (R00235, EC 6.2.1.1). Catalysed by acetyl-CoA synthetase: acsA (CFREI_01555).

The pathway described above: Carbon fixation pathways in prokaryotes - Corynebacterium freiburgense
KEGG pathway cfg00720
Class: Metabolism > Energy metabolism

Carbon fixation is an important pathway for autotrophs living in various environments. Plants and cyanobacteria fix CO2 as organic compounds using solar energy mainly by the reductive pentose phosphate cycle (also called Calvin cycle, Calvin-Benson cycle, or Calvin-Benson-Bassham cycle). There are, at least, five additional carbon fixation pathways known to exist in autotrophic bacteria and archaea, which differ in reducing compounds, energy source, and oxygen sensitivity of enzymes. (i) The reductive citric acid cycle (Arnon-Buchanan cycle) is found in microaerophiles and anaerobes, such as green sulfur bacteria. In one complete turn of this cycle, four molecules of CO2 are fixed by the enzymes that are sensitive to oxygen, resulting in the production of one molecule of oxaloacetate, which is itself an intermediate of the cycle. (ii) The reductive acetyl-CoA pathway (Wood-Ljungdahl pathway) is found in strictly anaerobic bacteria and archaea (Proteobacteria, Planctomycetes, Spirochaetes, and Euryarchaeota), some of which are methane-forming. A bifunctional enzyme, carbon monoxide dehydrogenase/acetyl-CoA synthase, catalyzes the reactions from CO2 to CO and from CO2 to a methyl group, and then to generate acetyl-CoA. (iii) The 3-hydroxypropionate bicycle is found in some green non-sulphur bacteria of the family Chloroflexaceae. In one complete turn of this bicycle, three molecules of bicarbonate are converted into one molecule of pyruvate. In addition, this bicycle provides the secondary benefit of useful intermediates for biosynthesis: acetyl-CoA, glyoxylate, and succinyl-CoA. (iv) The hydroxypropionate-hydroxybutyrate cycle is found in aerobic Crenarchaeota, Acidianus, Metallosphaera, and Sulfolobales. Some of the intermediates and the carboxylation reactions are the same as in the 3-hydroxypropionate bicycle. One complete turn of this cycle generates two molecules of acetyl-CoA, one of which is reutilized in the the cycle and the other is removed for cell material biosynthesis. (v) The dicarboxylate-hydroxybutyrate cycle was named after its intermediates: succinate (a kind of dicarboxylate) and hydroxybutyrate. This cycle has been found only in Ignicoccus hospitals, a strictly anaerobic hyperthermophilic archaea. Recent genome study suggests that this cycle may exist in Desulfurococcales (to which Ignicoccus belongs) and Thermoproteales (a taxon close to the origin of archaea). The first half of the cycle, from acetyl-CoA to succinate-CoA, corresponds to the reductive citric acid cycle and the latter half of the cycle, from succinate-CoA to two molecules of acetyl-CoA, corresponds to the hydroxypropionate-hydroxybutyrate cycle.

Modules complete in this genome:
- Phosphate acetyltransferase-acetate kinase pathway, acetyl-CoA => acetate (M00579)
